Valine, leucine and isoleucine biosynthesis - Alterisphingorhabdus coralli
KEGG pathway acoa00290
Organism: Alterisphingorhabdus coralli (Prokaryotes > Bacteria > Alphaproteobacteria > Alterisphingorhabdus)
Genes are placed on KEGG's reference pathway by orthology. The organism may not use every step.
Only part of this genome's gene assignments is listed here.
Class: Metabolism > Amino acid metabolism

## Valine/isoleucine biosynthesis, pyruvate => valine / 2-oxobutanoate => isoleucine (module M00019, complete in this genome)
Step 1: Pyruvate => (S)-2-Acetolactate. (S)-2-Acetolactate + CO2 <=> 2 Pyruvate (R00226, EC 2.2.1.6). Catalysed by acetolactate synthase I/II/III large subunit: RB602_10630, RB602_12860; acetolactate synthase I/III small subunit: ilvN (RB602_10635).
Step 2: (S)-2-Acetolactate <=> 3-Hydroxy-3-methyl-2-oxobutanoic acid (R05071, EC 1.1.1.86). Catalysed by ketol-acid reductoisomerase: ilvC (RB602_10645).
Step 3: 3-Hydroxy-3-methyl-2-oxobutanoic acid <=> (R)-2,3-Dihydroxy-3-methylbutanoate. (R)-2,3-Dihydroxy-3-methylbutanoate + NADP+ <=> 3-Hydroxy-3-methyl-2-oxobutanoic acid + NADPH + H+ (R04440, EC 1.1.1.86). Catalysed by ketol-acid reductoisomerase: ilvC.
- Alternative to steps 2-3: (S)-2-Acetolactate => (R)-2,3-Dihydroxy-3-methylbutanoate. (R)-2,3-Dihydroxy-3-methylbutanoate + NADP+ <=> (S)-2-Acetolactate + NADPH + H+ (R04439, EC 1.1.1.86). Catalysed by ketol-acid reductoisomerase: ilvC.
Step 4: (R)-2,3-Dihydroxy-3-methylbutanoate => 3-Methyl-2-oxobutanoic acid. (R)-2,3-Dihydroxy-3-methylbutanoate <=> 3-Methyl-2-oxobutanoic acid + H2O (R04441, EC 4.2.1.9). Catalysed by dihydroxy-acid dehydratase: ilvD (RB602_08835).
Step 5: 3-Methyl-2-oxobutanoic acid => L-Valine. Reaction R01214.
Step 6: New starting compound: 2-Oxobutanoate => (S)-2-Aceto-2-hydroxybutanoate. Pyruvate + 2-Oxobutanoate <=> (S)-2-Aceto-2-hydroxybutanoate + CO2 (R08648, EC 2.2.1.6). Catalysed by acetolactate synthase I/II/III large subunit: RB602_10630, RB602_12860; acetolactate synthase I/III small subunit: ilvN.
Step 7: (S)-2-Aceto-2-hydroxybutanoate <=> (R)-3-Hydroxy-3-methyl-2-oxopentanoate (R05069, EC 1.1.1.86). Catalysed by ketol-acid reductoisomerase: ilvC.
Step 8: (R)-3-Hydroxy-3-methyl-2-oxopentanoate <=> (R)-2,3-Dihydroxy-3-methylpentanoate. (R)-2,3-Dihydroxy-3-methylpentanoate + NADP+ <=> (R)-3-Hydroxy-3-methyl-2-oxopentanoate + NADPH + H+ (R05068, EC 1.1.1.86). Catalysed by ketol-acid reductoisomerase: ilvC.
Step 9: (R)-2,3-Dihydroxy-3-methylpentanoate => (S)-3-Methyl-2-oxopentanoic acid. (R)-2,3-Dihydroxy-3-methylpentanoate <=> (S)-3-Methyl-2-oxopentanoic acid + H2O (R05070, EC 4.2.1.9). Catalysed by dihydroxy-acid dehydratase: ilvD.
Step 10: (S)-3-Methyl-2-oxopentanoic acid => L-Isoleucine. Reaction R02199.

## Leucine biosynthesis, 2-oxoisovalerate => 2-oxoisocaproate (module M00432, complete in this genome)
Step 1: 3-Methyl-2-oxobutanoic acid + Acetyl-CoA => alpha-Isopropylmalate. alpha-Isopropylmalate + CoA <=> Acetyl-CoA + 3-Methyl-2-oxobutanoic acid + H2O (R01213, EC 2.3.3.13). Catalysed by 2-isopropylmalate synthase: leuA (RB602_10660).
Step 2: alpha-Isopropylmalate <=> (2R,3S)-3-Isopropylmalate. alpha-Isopropylmalate <=> 2-Isopropylmaleate + H2O (R03968, EC 4.2.1.33). Catalysed by 3-isopropylmalate/(R)-2-methylmalate dehydratase small subunit: leuD (RB602_01195), leuD (RB602_12395). Then: (2R,3S)-3-Isopropylmalate <=> 2-Isopropylmaleate + H2O (R04001, EC 4.2.1.33). Catalysed by 3-isopropylmalate/(R)-2-methylmalate dehydratase small subunit: leuD.
Step 3: (2R,3S)-3-Isopropylmalate => 4-Methyl-2-oxopentanoate. (2R,3S)-3-Isopropylmalate + NAD+ <=> (2S)-2-Isopropyl-3-oxosuccinate + NADH + H+ (R04426, EC 1.1.1.85). Catalysed by 3-isopropylmalate dehydrogenase: leuB (RB602_08235). Then: 4-Methyl-2-oxopentanoate + CO2 <=> (2S)-2-Isopropyl-3-oxosuccinate (R01652). Non-enzymatic.

## Further reactions
- (R)-2-Methylmalate => 2-Methylmaleate. (R)-2-Methylmalate <=> 2-Methylmaleate + H2O (R03896, EC 4.2.1.35). Catalysed by 3-isopropylmalate/(R)-2-methylmalate dehydratase small subunit: leuD.
- 2-Methylmaleate => D-erythro-3-Methylmalate. 2-Methylmaleate + H2O <=> D-erythro-3-Methylmalate (R03898, EC 4.2.1.35). Catalysed by 3-isopropylmalate/(R)-2-methylmalate dehydratase small subunit: leuD.
- D-erythro-3-Methylmalate => 2-Oxobutanoate. 2-Oxobutanoate + CO2 + NADH + H+ <=> D-erythro-3-Methylmalate + NAD+ (R00994, EC 1.1.1.85). Catalysed by 3-isopropylmalate dehydrogenase: leuB.
- 3-Methyl-2-oxobutanoic acid => L-Valine. L-Valine + H2O + NAD+ <=> 3-Methyl-2-oxobutanoic acid + Ammonia + NADH + H+ (R01434, EC 1.4.1.9). Catalysed by leucine dehydrogenase: RB602_10710.
- (S)-3-Methyl-2-oxopentanoic acid => L-Isoleucine. L-Isoleucine + NAD+ + H2O <=> (S)-3-Methyl-2-oxopentanoic acid + Ammonia + NADH + H+ (R02196, EC 1.4.1.9). Catalysed by leucine dehydrogenase: RB602_10710.
- L-Leucine <=> 4-Methyl-2-oxopentanoate. L-Leucine + H2O + NAD+ <=> 4-Methyl-2-oxopentanoate + Ammonia + NADH + H+ (R01088, EC 1.4.1.9). Catalysed by leucine dehydrogenase: RB602_10710.

## Modules complete in this genome
- Valine/isoleucine biosynthesis, pyruvate => valine / 2-oxobutanoate => isoleucine (M00019)
- Isoleucine biosynthesis, threonine => 2-oxobutanoate => isoleucine (M00570)
- Leucine biosynthesis, 2-oxoisovalerate => 2-oxoisocaproate (M00432)
